# Arginine biosynthesis - Providencia hangzhouensis
KEGG pathway phag00220
Organism: Providencia hangzhouensis (Prokaryotes > Bacteria > Enterobacteria > Providencia)
Derived from the reference map by orthology, which does not show that the pathway is active here.
Class: Metabolism > Amino acid metabolism

[Ornithine biosynthesis, glutamate => ornithine (module M00028, complete in this genome)]
1) L-Glutamate => N-Acetyl-L-glutamate. Acetyl-CoA + L-Glutamate <=> CoA + N-Acetyl-L-glutamate (R00259, EC 2.3.1.1). Catalysed by amino-acid N-acetyltransferase: argA (PZ638_16045).
2) N-Acetyl-L-glutamate => N-Acetyl-L-glutamate 5-phosphate. ATP + N-Acetyl-L-glutamate <=> ADP + N-Acetyl-L-glutamate 5-phosphate (R02649, EC 2.7.2.8). Catalysed by acetylglutamate kinase: argB (PZ638_20070).
3) N-Acetyl-L-glutamate 5-phosphate => N-Acetyl-L-glutamate 5-semialdehyde. N-Acetyl-L-glutamate 5-semialdehyde + Orthophosphate + NADP+ <=> N-Acetyl-L-glutamate 5-phosphate + NADPH + H+ (R03443, EC 1.2.1.38). Catalysed by N-acetyl-gamma-glutamyl-phosphate reductase: argC (PZ638_20075).
4) N-Acetyl-L-glutamate 5-semialdehyde => N-Acetylornithine. N-Acetylornithine + 2-Oxoglutarate <=> N-Acetyl-L-glutamate 5-semialdehyde + L-Glutamate (R02283, EC 2.6.1.11). Catalysed by acetylornithine/N-succinyldiaminopimelate aminotransferase: PZ638_01465.
5) N-Acetylornithine => L-Ornithine. N-Acetylornithine + H2O <=> Acetate + L-Ornithine (R00669, EC 3.5.1.16). Catalysed by acetylornithine deacetylase: PZ638_16350, argE (PZ638_20080).

[Arginine biosynthesis, ornithine => arginine (module M00844, complete in this genome)]
1) Carbamoyl phosphate + L-Ornithine => L-Citrulline. Carbamoyl phosphate + L-Ornithine <=> Orthophosphate + L-Citrulline (R01398, EC 2.1.3.3). Catalysed by ornithine carbamoyltransferase: argF (PZ638_18845).
2) L-Citrulline + L-Aspartate => N-(L-Arginino)succinate. ATP + L-Citrulline + L-Aspartate <=> AMP + Diphosphate + N-(L-Arginino)succinate (R01954, EC 6.3.4.5). Catalysed by argininosuccinate synthase: PZ638_20065.
3) N-(L-Arginino)succinate => L-Arginine + Fumarate. N-(L-Arginino)succinate <=> Fumarate + L-Arginine (R01086, EC 4.3.2.1). Catalysed by argininosuccinate lyase: argH (PZ638_20060).

[Ornithine-ammonia cycle (module M00978, partly present)]
1) Ammonia => L-Glutamine. ATP + L-Glutamate + Ammonia <=> ADP + Orthophosphate + L-Glutamine (R00253, EC 6.3.1.2). Catalysed by glutamine synthetase: glnA (PZ638_01195).
2) L-Glutamine => Carbamoyl phosphate. 2 ATP + L-Glutamine + HCO3- + H2O <=> 2 ADP + Orthophosphate + L-Glutamate + Carbamoyl phosphate (R00575, EC 6.3.5.5). Catalysed by carbamoyl-phosphate synthase large subunit: carB (PZ638_03290); carbamoyl-phosphate synthase small subunit: carA (PZ638_03285).
3) Carbamoyl phosphate => L-Citrulline. Reaction R01398 (argF), as in step 1 of module M00844.
4) L-Citrulline => N-(L-Arginino)succinate. Reaction R01954 (PZ638_20065), as in step 2 of module M00844.
5) N-(L-Arginino)succinate => L-Arginine. Reaction R01086 (argH), as in step 3 of module M00844.
6) L-Arginine => CO2 + Ammonia. Reaction R13308. No gene is listed for this step.

[Further reactions]
* N-Acetyl-L-citrulline => L-Citrulline. N-Acetyl-L-citrulline + H2O <=> Acetate + L-Citrulline (R09107, EC 3.5.1.16). Catalysed by acetylornithine deacetylase: PZ638_16350, argE.
* Ammonia <=> Carbamoyl phosphate. ATP + Ammonia + HCO3- <=> ADP + Carbamoyl phosphate + H2O (R00150, EC 2.7.2.2). Catalysed by carbamate kinase: PZ638_00785.
* L-Glutamate <=> Ammonia. L-Glutamate + NADP+ + H2O <=> 2-Oxoglutarate + Ammonia + NADPH + H+ (R00248, EC 1.4.1.4). Catalysed by glutamate dehydrogenase (NADP+): gdhA (PZ638_00510).
* L-Glutamine => Ammonia. L-Glutamine + H2O <=> L-Glutamate + Ammonia (R00256, EC 3.5.1.2, 6.3.5.5). Catalysed by glutaminase: glsB (PZ638_04225); carbamoyl-phosphate synthase large subunit: carB; carbamoyl-phosphate synthase small subunit: carA.
* Urea => Ammonia + HCO3-. Urea + 2 H2O <=> HCO3- + 2 Ammonia (R13420, EC 3.5.1.5). Catalysed by urease subunit alpha: ureC (PZ638_16470); urease subunit beta: PZ638_16465; urease subunit gamma: PZ638_16460.
* 2-Oxoglutarate => L-Glutamate. L-Alanine + 2-Oxoglutarate <=> Pyruvate + L-Glutamate (R00258, EC 2.6.1.2). Catalysed by alanine-synthesizing transaminase: PZ638_08170.
* 2-Oxoglutarate => L-Glutamate. L-Aspartate + 2-Oxoglutarate <=> Oxaloacetate + L-Glutamate (R00355, EC 2.6.1.1). Catalysed by aspartate aminotransferase: PZ638_14190.

[Modules complete in this genome]
* Ornithine biosynthesis, glutamate => ornithine (M00028)
* Arginine biosynthesis, ornithine => arginine (M00844)
